Ether lipid biosynthesis in Etheostoma spectabile

Class: Glycerolipid metabolism. Proteins placed by automatic annotation (unreviewed entries).

Member: alkylglycerone-phosphate synthase (EC 2.5.1.26). Genes: FQN60_001314 (A0A5J5D5B0), FQN60_001315 (A0A5J5D946)
  a long chain fatty alcohol + a 1-acylglycerone 3-phosphate = a 1-O-alkylglycerone 3-phosphate + a long-chain fatty acid + H(+) [RHEA:36171]
